IMP biosynthesis via salvage pathway in Aurantimonas manganoxydans SI85-9A1

Class: Purine metabolism. Proteins placed by automatic annotation (unreviewed entries).

Sub-pathway: IMP from hypoxanthine
Step 1 of 1: hypoxanthine phosphoribosyltransferase (EC 2.4.2.8). Genes: SI859A1_02927 (Q1YG99)
  IMP + diphosphate = hypoxanthine + 5-phospho-alpha-D-ribose 1-diphosphate [RHEA:17973]
  GMP + diphosphate = guanine + 5-phospho-alpha-D-ribose 1-diphosphate [RHEA:25424]
